Organism: Cucumis melo
Source: MuskmelonCyc enzyme list, placed on PMN pathways by enzyme name (computationally predicted pathway/genome database)

Reaction steps:
1. L-cysteinylglycine + H2O => L-cysteine + glycine (EC 3.4.13.18)
   no enzyme is linked to this step in the database
   follows step 5
2. 5-oxo-L-proline + 2 H2O + ATP => H+ + L-glutamate + phosphate + ADP (EC 3.5.2.9)
   enzyme: 5-oxoprolinase, encoded by MELO3C021250.2
   follows step 6
3. L-glutamate + L-cysteine + ATP => γ-L-glutamyl-L-cysteine + ADP + phosphate + H+ (EC 6.3.2.2)
   no enzyme is linked to this step in the database
4. glycine + γ-L-glutamyl-L-cysteine + ATP => glutathione + ADP + phosphate + H+ (EC 6.3.2.3)
   enzyme: glutathione synthetase, encoded by MELO3C015345.2
5. glutathione + a proteinogenic amino acid => an α-(γ-L-glutamyl)-L-amino acid + L-cysteinylglycine (EC 2.3.2.2)
   enzyme: gamma-glutamyltranspeptidase, encoded by MELO3C007789.2, MELO3C027861.2, MELO3C010686.2, MELO3C004606.2
6. an α-(γ-L-glutamyl)-L-amino acid => an L-amino acid + 5-oxo-L-proline (EC 4.3.2.9)
   no enzyme is linked to this step in the database

Genes (6): MELO3C021250.2, MELO3C015345.2, MELO3C007789.2, MELO3C027861.2, MELO3C010686.2, MELO3C004606.2

The pathway described above is: γ-glutamyl cycle

Identifier: PWY-4041
Synonyms: glutathione metabolism
Pathway class: Reductant Biosynthesis
Sub-pathways: glutathione biosynthesis
Evidence in the reference record: computational

Summary (from the reference record of this pathway):
General background: The γ-glutamyl cycle has long been regarded as a glutathione-dependent amino acid transport system across membranes into cells such as L-cysteine, L-methionine, and L-glutamine [PMID 5274454]. Others have considered the cycle as a producer of extracellular signals, i.e. gamma-glutamyl amino acids, that are converted, for example to 5-oxoproline, which activates uptake and/or metabolism of amino acids [PMID 2575355]. In either case it has been demonstrated that the γ-glutamyl cycle links the intracellular glutathione biosynthesis and the consumption of glutathione, which represents the major thiol and reductant in eukaryotic organisms. About the pathway: The first step in the cycle comprises the formation of γ-glutamyl amino acids by cleaving the γ-peptide bond between glutamate and cysteine. The enzyme(s), i.e. γ-glutamyltransferase (GGT - syn. γ-glutamyl transpeptidase, EC 2.3.2.2) has been identified and partially characterized in Arabidopsis thaliana. It has been shown that the two identified genes encoding GGT are differentially expressed indicating variant functions in special tissues [PMID 17316175]. The following steps catalyzed by γ-glutamylcyclotransferase and 5-oxoprolinase producing 5-oxoproline and L-glutamate, respectively. Those enzymes have not yet been characterized in Arabidopsis, but have been shown to be present in plants [PMID 9601076] [PMID 7445678] [PMID 16660609] [PMID 11302195]. The final steps to close the cycle are carried out by glutamate-cysteine ligase and glutathione-synthase. The formation of the amide linkage between cycsteine and glutamate is catalyzed by the glutamate-cysteine ligase; the reaction has been regarded as rate-limiting step in the formation of glutathione and was characterized in Arabidopsis thaliana [PMID 1112810] [PMID 7937837]. Glutathione synthetase is a physiological dimer and catalyzes the ATP-dependent conversion of L-γ-glutamylcysteine to glutathione. The enzyme has been found and characterized in Arabidopsis confirming its molecular function by recombinant expressed protein and functional complementation of glutathione synthase deficient heterologous organisms [PMID 8612643] [PMID 8914526] [PMID 15302873].
